# Carbon fixation in photosynthetic organisms - Gallibacterium salpingitidis
KEGG pathway gss00710
Organism: Gallibacterium salpingitidis (Prokaryotes > Bacteria > other Gammaproteobacteria > Gallibacterium)
Genes are placed on KEGG's reference pathway by orthology. The organism may not use every step.
Class: Metabolism > Energy metabolism

## CAM (Crassulacean acid metabolism), dark (module M00168, complete in this genome)
1) Phosphoenolpyruvate + CO2 => Oxaloacetate. Orthophosphate + Oxaloacetate <=> H2O + Phosphoenolpyruvate + CO2 (R00345, EC 4.1.1.31). Catalysed by phosphoenolpyruvate carboxylase: ppc (NYR30_04865).
2) Oxaloacetate => (S)-Malate. (S)-Malate + NAD+ <=> Oxaloacetate + NADH + H+ (R00342, EC 1.1.1.37). Catalysed by malate dehydrogenase: mdh (NYR30_06565).

## Reductive pentose phosphate cycle (Calvin cycle) (module M00165, partly present)
1) CO2 + D-Ribulose 1,5-bisphosphate => 3-Phospho-D-glycerate. Reaction R00024. No gene is listed for this step.
2) 3-Phospho-D-glycerate => 3-Phospho-D-glyceroyl phosphate. ATP + 3-Phospho-D-glycerate <=> ADP + 3-Phospho-D-glyceroyl phosphate (R01512, EC 2.7.2.3). Catalysed by phosphoglycerate kinase: pgk (NYR30_13500).
3) 3-Phospho-D-glyceroyl phosphate => D-Glyceraldehyde 3-phosphate. D-Glyceraldehyde 3-phosphate + Orthophosphate + NAD+ <=> 3-Phospho-D-glyceroyl phosphate + NADH + H+ (R01061, EC 1.2.1.12). Catalysed by glyceraldehyde 3-phosphate dehydrogenase (phosphorylating): gapA (NYR30_09970).
4) D-Glyceraldehyde 3-phosphate <=> Glycerone phosphate (R01015, EC 5.3.1.1). Catalysed by triosephosphate isomerase (TIM): NYR30_01025, tpiA (NYR30_02270).
5) D-Glyceraldehyde 3-phosphate + Glycerone phosphate => D-Fructose 1,6-bisphosphate. D-Fructose 1,6-bisphosphate <=> Glycerone phosphate + D-Glyceraldehyde 3-phosphate (R01068, EC 4.1.2.13). Catalysed by fructose-bisphosphate aldolase, class II: fbaA (NYR30_13495).
6) D-Fructose 1,6-bisphosphate => D-Fructose 6-phosphate. D-Fructose 1,6-bisphosphate + H2O <=> D-Fructose 6-phosphate + Orthophosphate (R00762, EC 3.1.3.11). Catalysed by fructose-1,6-bisphosphatase II: glpX (NYR30_00735); fructose-1,6-bisphosphatase I: fbp (NYR30_05750).
7) D-Fructose 6-phosphate + D-Glyceraldehyde 3-phosphate <=> D-Erythrose 4-phosphate + D-Xylulose 5-phosphate (R01067, EC 2.2.1.1). Catalysed by transketolase: tkt (NYR30_01035), tkt (NYR30_09050), NYR30_11765, NYR30_11770.
8) D-Erythrose 4-phosphate + Glycerone phosphate => Sedoheptulose 1,7-bisphosphate. Sedoheptulose 1,7-bisphosphate <=> Glycerone phosphate + D-Erythrose 4-phosphate (R01829, EC 4.1.2.13). Catalysed by fructose-bisphosphate aldolase, class II: fbaA.
9) From the product of step 7: D-Erythrose 4-phosphate + D-Fructose 6-phosphate => Sedoheptulose 7-phosphate + D-Glyceraldehyde 3-phosphate. Sedoheptulose 7-phosphate + D-Glyceraldehyde 3-phosphate <=> D-Erythrose 4-phosphate + D-Fructose 6-phosphate (R08575, EC 2.2.1.2). Catalysed by transaldolase: tal (NYR30_01030), tal (NYR30_09575).
10) From the product of step 8: Sedoheptulose 1,7-bisphosphate => Sedoheptulose 7-phosphate. Reaction R01845. No gene is listed for this step.
11) Sedoheptulose 7-phosphate + D-Glyceraldehyde 3-phosphate <=> D-Ribose 5-phosphate + D-Xylulose 5-phosphate (R01641, EC 2.2.1.1). Catalysed by transketolase: tkt, NYR30_11765, NYR30_11770.
12) D-Ribose 5-phosphate <=> D-Ribulose 5-phosphate (R01056, EC 5.3.1.6). Catalysed by ribose 5-phosphate isomerase A: rpiA (NYR30_12900); ribose 5-phosphate isomerase B: rpiB (NYR30_01000).
13) From the product of step 11: D-Xylulose 5-phosphate => D-Ribulose 5-phosphate. D-Ribulose 5-phosphate <=> D-Xylulose 5-phosphate (R01529, EC 5.1.3.1). Catalysed by ribulose-phosphate 3-epimerase: rpe (NYR30_00185).
14) D-Ribulose 5-phosphate => D-Ribulose 1,5-bisphosphate. Reaction R01523. No gene is listed for this step.

## Further reactions
  Oxaloacetate => Phosphoenolpyruvate. ATP + Oxaloacetate <=> ADP + Phosphoenolpyruvate + CO2 (R00341, EC 4.1.1.49). Catalysed by phosphoenolpyruvate carboxykinase (ATP): pckA (NYR30_11145).
  (S)-Malate <=> Pyruvate + CO2. (S)-Malate + NADP+ <=> Pyruvate + CO2 + NADPH + H+ (R00216, EC 1.1.1.40). Catalysed by malate dehydrogenase (oxaloacetate-decarboxylating)(NADP+): NYR30_08415.

## Compounds on the reference map, across all species
H2O; CO2; Pyruvate; Oxaloacetate; L-Alanine; L-Aspartate; Phosphoenolpyruvate; D-Fructose 6-phosphate; Glycerone phosphate; D-Ribose 5-phosphate; D-Glyceraldehyde 3-phosphate; (S)-Malate; 3-Phospho-D-glycerate; D-Ribulose 5-phosphate; D-Xylulose 5-phosphate; 3-Phospho-D-glyceroyl phosphate; D-Erythrose 4-phosphate; D-Fructose 1,6-bisphosphate; Sedoheptulose 1,7-bisphosphate; D-Ribulose 1,5-bisphosphate; Sedoheptulose 7-phosphate

## Modules complete in this genome
  CAM (Crassulacean acid metabolism), dark (M00168)

## Related pathways
  Glycolysis / Gluconeogenesis; Phenylalanine, tyrosine and tryptophan biosynthesis; Glyoxylate and dicarboxylate metabolism; Other carbon fixation pathways
